One subsystem of EMBL GEMs Janibacter limosus NBRC 16128, a genome-scale metabolic model of Janibacter limosus NBRC 16128: 7 reactions and 7 genes.
The model file names no subsystems; reactions are grouped by the subsystem or pathway that their identifiers have in BiGG, VMH, KEGG or MetaCyc, so a group may be only a fragment of its pathway.

- FADH2 + O2 + 4-Hydroxyphenylacetate → FAD + H2O + 3-4-Dihydroxyphenylacetate in the cytosol. 4 hydroxyphenylacetate 3 monooxygenase FADH2 (EC 1.14.14.9), encoded by WP_068261959.1.
- O2 + 3-4-Dihydroxyphenylacetate → H+ + 2-Hydroxy-5-carboxymethylmuconate-Semialdehyde in the cytosol. 3 4 dihydroxyphenylacetate 2 3 dioxygenase (EC 1.13.11.15), no gene assigned.
- H2O + NAD+ + 2-Hydroxy-5-carboxymethylmuconate-Semialdehyde → 2 H+ + NADH + 5-Carboxymethyl-2-hydroxymuconate in the cytosol. 4 carboxy 2 hydroxymuconate 6 semialdehyde dehydrogenase (EC 1.2.1.60), encoded by WP_068259908.1.
- H+ + NADH + O2 + 4-Hydroxyphenylacetate → H2O + NAD+ + 3-4-Dihydroxyphenylacetate in the cytosol. 4 hydroxyphenylacetate 3 monooxygenase nadh (EC 1.14.14.9), encoded by WP_068261959.1 or WP_084349247.1.
- H+ + 5-Carboxy-2-oxohept-3-enedioate → CO2 + 2-Hydroxyhepta-2-4-dienedioate in the cytosol. 5 carboxy 2 oxohept 3 enedioate decarboxylation, encoded by WP_068266264.1.
- H2O + 2-Hydroxyhepta-2-4-dienedioate → 4-Hydroxy-2-ketopimelate in the cytosol. 2hh24dd hydratase, encoded by WP_068260111.1.
- 4-Hydroxy-2-ketopimelate → Pyruvate + Succinic semialdehyde in the cytosol. 4h2kpi Lyase (EC 4.1.2.52), encoded by WP_068261527.1 or WP_068264434.1.

Subsystem: 4 hydroxyphenylacetate catabolism